Organism: Lactuca sativa
Source: MapMan bin assignment (PLAZA 5.0)

Genes assigned to this bin (2):
- Lsat_1_v5_gn_2_1320
- Lsat_1_v5_gn_9_41801

MapMan bin: Solute transport > porins > outer membrane porin (OEP21)
Identifier: 24.4.2
Parent bin: Solute transport > porins
